MapMan bin: Photosynthesis > photorespiration > glycolate oxidase
Species: Eucalyptus grandis
Database: MapMan bin assignment (PLAZA 5.0)
Identifier: 1.3.2
Parent bin: Photosynthesis > photorespiration

Genes assigned to this bin (3):
- LOC104440783 ((S)-2-hydroxy-acid oxidase GLO1)
- LOC104444843 (peroxisomal (S)-2-hydroxy-acid oxidase)
- LOC104448640 (peroxisomal (S)-2-hydroxy-acid oxidase)
